# ABC transporters - Archaeon GW2011_AR10
KEGG pathway agw02010
Organism: Archaeon GW2011_AR10 (Prokaryotes > Archaea > unclassified Archaea)
The steps and any description are KEGG's general ones. This genome's genes are matched to them by orthology.
Class: Environmental Information Processing > Membrane transport

The ATP-binding cassette (ABC) transporters form one of the largest known protein families, and are widespread in bacteria, archaea, and eukaryotes. They couple ATP hydrolysis to active transport of a wide variety of substrates such as ions, sugars, lipids, sterols, peptides, proteins, and drugs. The structure of a prokaryotic ABC transporter usually consists of three components; typically two integral membrane proteins each having six transmembrane segments, two peripheral proteins that bind and hydrolyze ATP, and a periplasmic (or lipoprotein) substrate-binding protein. Many of the genes for the three components form operons as in fact observed in many bacterial and archaeal genomes. On the other hand, in a typical eukaryotic ABC transporter, the membrane spanning protein and the ATP-binding protein are fused, forming a multi-domain protein with the membrane-spanning domain (MSD) and the nucleotide-binding domain (NBD).

Interactions and regulation (reference wiring, genes placed by orthology):
Key: -> activation, -| inhibition, => induced expression, =| repressed expression, --- binding, -+- dissociation, ..> indirect effect, -/- lost interaction, ... state change.
Thiamine is linked to the complex of QT03_C0001G0195 [thiQ] + QT03_C0001G0194 [thiP] + QT03_C0001G0193 [thiB] (relation type not given)
Cobalt ion is linked to cbiM (relation type not given)
Nickel is linked to cbiM (relation type not given)

Genes:
QT03_C0001G0193: thiamine transport system substrate-binding protein [K02064]
QT03_C0001G0194: thiamine transport system permease protein [K02063]
QT03_C0001G0195: thiamine transport system ATP-binding protein [K02062; EC 7.6.2.15]
cbiM (QT03_C0001G0149): cobalt/nickel transport system permease protein [K02007]
